Myo-inositol degradation into D-glucuronate in Pyrus ussuriensis x Pyrus communis

Class: Polyol metabolism. Proteins placed by automatic annotation (unreviewed entries).

Sub-pathway: D-glucuronate from myo-inositol
Step 1 of 1: inositol oxygenase (EC 1.13.99.1). Genes: D8674_035239 (A0A5N5GCN8), D8674_014293 (A0A5N5H5K7), D8674_015615 (A0A5N5HBW4), D8674_008161 (A0A5N5HWW5)
  myo-inositol + O2 = D-glucuronate + H2O + H(+) [RHEA:23696]
